A KEGG organism pathway
Organism: Paenibacillus psychroresistens (Prokaryotes > Bacteria > Bacilli > Paenibacillus)
The steps and any description are KEGG's general ones. This genome's genes are matched to them by orthology.

Reactions:
Malonyl-CoA + Acyl-carrier protein => Malonyl-[acyl-carrier protein]. Malonyl-CoA + Acyl-carrier protein <=> CoA + Malonyl-[acyl-carrier protein] (R01626, EC 2.3.1.39). Catalysed by [acyl-carrier-protein] S-malonyltransferase: fabD (EHS13_15170), fabD (EHS13_15550).
Apo-[acyl-carrier protein] => Acyl-carrier protein. CoA + Apo-[acyl-carrier protein] <=> Adenosine 3',5'-bisphosphate + Acyl-carrier protein (R01625, EC 2.7.8.7). Catalysed by holo-[acyl-carrier protein] synthase: acpS (EHS13_28835).

Other genes on the map:
EHS13_28550: acyl-ACP desaturase [K03921; EC 1.14.19.2, 1.14.19.11, 1.14.19.26]

Compounds on the reference map, across all species:
Acetyl-CoA; D-Glucose; Malonyl-CoA; Acyl-carrier protein; alpha,alpha-Trehalose; Malonyl-[acyl-carrier protein]; Long-chain acyl-CoA; Apo-[acyl-carrier protein]; Long-chain acyl-[acyl-carrier protein]; Very-long-chain acyl-CoA; Glucose monomycolate; Very-long-chain alpha-carboxyacyl-CoA; Long-chain 3-oxoacyl-[acyl-carrier protein]; Long-chain (3R)-3-hydroxyacyl-[acyl-carrier protein]; Long-chain trans-2-enoyl-[acyl-carrier protein]; Very-long-chain acyl-[acyl-carrier protein]; Very-long-chain 3-oxoacyl-[acyl-carrier protein]; Very-long-chain (3R)-3-hydroxyacyl-[acyl-carrier protein]; Very-long-chain trans-2-enoyl-[acyl-carrier protein]; Ultra-long-chain mono-unsaturated acyl-[acyl-carrier protein]; Ultra-long-chain mono-unsaturated 3-oxo-fatty acyl-[acyl-carrier protein]; Ultra-long-chain mono-unsaturated (3R)-3-hydroxyacyl-[acyl-carrier protein]; Ultra-long-chain mono-unsaturated trans-2-enoyl-[acyl-carrier protein]; Ultra-long-chain di-unsaturated acyl-[acyl-carrier protein]; Ultra-long-chain di-unsaturated 3-oxo-fatty acyl-[acyl-carrier protein]; Ultra-long-chain di-unsaturated (3R)-3-hydroxyacyl-[acyl-carrier protein]; Ultra-long-chain di-unsaturated trans-2-enoyl-[acyl-carrier protein]; Meromycolic acid; Meromycoloyl-[acp Pks13]; Trehalose mycolic-beta-ketoester; Trehalose monomycolate; Trehalose dimycolate; Mycolic acid; mAGP

The pathway described above: Mycolic acid biosynthesis - Paenibacillus psychroresistens
KEGG pathway ppsc00074
Class: Metabolism > Lipid metabolism

Mycolic acids are alpha-alkyl, beta-hydroxy long-chain fatty acids, which are essential components of the cell walls of mycobacteria and related bacteria such as Nocardia and Rhodococcus. The structures of mycolic acids are composed of a meromycolic chain and an alpha-branch. Functional groups and carbon chain lengths vary depending on the genus, species and strain levels of bacteria. Corynebacteria also synthesize mycolic acids, called corynomycolic acids, which are shorter and less modified than mycobacterial mycolic acids. In mycobacteria, the biosynthetic pathway starts with de novo synthesis and elongation of fatty acids by FAS I and FAS II, respectively. FAS II products undergo further elongation, desaturation and modification to produce meromycolic acids, while carboxylation of very-long-chain acyl-CoA further elongated by FAS I yields carboxyacyl-CoA (alpha-branch). Mycolic beta-ketoester formed by condensation of the activated meromycolic chain and the carboxylated acyl chain, upon reduction, leads to the mature mycolate, TMM (trehalose monomycolate). Mycolyltransferase (Ag85) then catalyzes the transfer of a mycolate from TMM to the cell wall arabinogalactan and to other TMMs to form mAGP and TDM (trehalose dimycolate), respectively.

Related pathways:
Fatty acid biosynthesis; Starch and sucrose metabolism
